EMBL GEMs Peptococcus niger DSM 20475: Transport, Outer Membrane
Organism: Peptococcus niger DSM 20475
5 reactions.
The model file names no subsystems; reactions are grouped by the subsystem or pathway that their identifiers have in BiGG, VMH, KEGG or MetaCyc, so a group may be only a fragment of its pathway.

- 3-Oxoadipate [extracellular space] <=> 3-Oxoadipate [periplasm]. 3OXOADPt LPAREN ex RPAREN, no gene assigned.
- Arsenate [extracellular space] <=> Arsenate [periplasm]. Arsenate transporter (extracellular to periplasm), no gene assigned.
- Fe-enterobactin [extracellular space] + H+ [periplasm] => H+ [cytosol] + Fe-enterobactin [periplasm]. Fe-enterobactin transport via ton system (extracellular), no gene assigned.
- Protoheme [periplasm] => Protoheme [extracellular space]. Protoheme transport irreversible out via diffusion (periplasm to extracellular), no gene assigned.
- H+ [periplasm] + Salmochelin-S4-Fe-III [extracellular space] => H+ [cytosol] + Salmochelin-S4-Fe-III [periplasm]. Salmochelin S4 Fe III transport via ton system extracellular, no gene assigned.